coenzyme A biosynthesis I (prokaryotic)

Organism: Panicum virgatum
Source: SwitchgrassCyc enzyme list, placed on PMN pathways by enzyme name (computationally predicted pathway/genome database)

Identifier: COA-PWY
Synonyms: CoA biosynthesis
Pathway class: Coenzyme A Biosynthesis
Linked pathways: (R)-4'-phosphopantothenate -> phosphopantothenate biosynthesis I; 3'-dephospho-CoA -> citrate lyase activation
Evidence in the reference record: experimental

Summary (from the reference record of this pathway):
General background: Coenzyme A (CoA) is a cofactor of ubiquitous occurrence in plants, bacteria and animals needed in a large number of enzymatic reactions central to intermediary metabolism, including the oxidation of fatty acids, carbohydrates, and amino acids. Coenzyme A is the common acyl carrier in prokaryotic and eukaryotic cells required for a multitude of reactions for both biosynthetic and degradative pathways amongst others forming derivatives that are key intermediates in energy metabolism [PMID 16415216]. The biosynthesis of CoA is of equal importance with regard to its recognition as a target for antibacterial drug discovery and to the association of human neurodegenerative disorder with mutations in pantothenate kinase [PMID 15893380]. About the pathway: The biosynthesis of CoA is carried out from pantothenate in five enzymatic steps. All of the enzymes involved have been recently identified in Arabidopsis thaliana and the metabolic sequence confirmed in vitro by combining the recombinant enzymes [PMID 12860978]. Pantothenate kinase, the enzyme catalyzing the first step, phosphorylates 4'-phosphopantothenate to 4'-phosphopantothenate followed by the addition of cysteine resulting in the formation of (R)-4'-phospho-N-pantothenoylcysteine (PPC). PPC is decarboxylated in the next reaction to 4'-phosphopantetheine and then in two successive reactions converted to CoA by the enzymatic action of 4'-phosphopantetheine adenylyltransferase and dephospho-CoA kinase [PMID 12860978] [PMID 12614618]. The reactions in the biosynthetic route towards CoA parallel the reaction sequence obtained in bacteria but differ regarding the functionality of the involved enzymes. In plants every step is catalyzed by single monofunctional enzymes, whereas in bacteria and mammals bifunctional enzymes are employed [PMID 16415216].

Reaction steps:
1. (R)-4'-phosphopantothenate + L-cysteine + CTP => (R)-4'-phosphopantothenoyl-L-cysteine + diphosphate + CMP + H+ (EC 6.3.2.5; P-PANTOCYSLIG-RXN)
   enzyme: phosphopantothenoylcysteine synthetase, encoded by Pavir.2NG230409, Pavir.6NG079900, Pavir.1NG316000, Pavir.6KG078100, Pavir.1KG345100
2. H+ + (R)-4'-phosphopantothenoyl-L-cysteine => 4'-phosphopantetheine + CO2 (EC 4.1.1.36; P-PANTOCYSDECARB-RXN)
   enzyme: 4'-phosphopantothenoylcysteine decarboxylase, encoded by Pavir.4NG065900, Pavir.8KG169201, Pavir.4KG098899, Pavir.5KG048500
3. H+ + 4'-phosphopantetheine + ATP => 3'-dephospho-CoA + diphosphate (EC 2.7.7.3; PANTEPADENYLYLTRAN-RXN)
   enzyme: pantetheine-phosphate adenylyltransferase, encoded by Pavir.2KG083500, Pavir.1NG034700, Pavir.1KG038900, Pavir.2NG058600
4. 3'-dephospho-CoA + ATP => coenzyme A + ADP + H+ (EC 2.7.1.24; DEPHOSPHOCOAKIN-RXN)
   enzyme: dephospho-CoA kinase, encoded by Pavir.5NG231800, Pavir.5NG231781, Pavir.5NG231862, Pavir.5KG132221, Pavir.5KG374635, Pavir.5KG132107, Pavir.5KG132807, Pavir.5KG132200

Genes (21): Pavir.2NG230409, Pavir.6NG079900, Pavir.1NG316000, Pavir.6KG078100, Pavir.1KG345100, Pavir.4NG065900, Pavir.8KG169201, Pavir.4KG098899, Pavir.5KG048500, Pavir.2KG083500, Pavir.1NG034700, Pavir.1KG038900, Pavir.2NG058600, Pavir.5NG231800, Pavir.5NG231781, Pavir.5NG231862, Pavir.5KG132221, Pavir.5KG374635, Pavir.5KG132107, Pavir.5KG132807, Pavir.5KG132200
